# Multi-process regulation > phosphatidylinositol and inositol phosphate system > degradation

Organism: Cucumis sativus L.
Source: MapMan bin assignment (PLAZA 5.0)

Multi-process regulation > phosphatidylinositol and inositol phosphate system > degradation > myo-inositol-1-phosphate phosphatase (2):
- CsaV3_1G017100
- CsaV3_6G048460

Multi-process regulation > phosphatidylinositol and inositol phosphate system > degradation > inositol-phosphate monophosphatase (IMPL) (1):
CsaV3_1G017150

Multi-process regulation > phosphatidylinositol and inositol phosphate system > degradation > inositol-polyphosphate 1-phosphatase (SAL) (1):
CsaV3_6G041580

Multi-process regulation > phosphatidylinositol and inositol phosphate system > degradation > 5-phosphatase activities (13):
- CsaV3_1G044310
- CsaV3_2G013520
- CsaV3_2G013590
- CsaV3_3G002010
- CsaV3_3G013080
- CsaV3_3G035120
- CsaV3_3G041880
- CsaV3_5G017110
- CsaV3_5G029520
- CsaV3_6G004580
- CsaV3_6G004970
- CsaV3_6G045600
- CsaV3_7G027760

Multi-process regulation > phosphatidylinositol and inositol phosphate system > degradation > phosphoinositide 3-phosphatase (PTEN) (3):
- CsaV3_7G008330
- CsaV3_6G043500
- CsaV3_3G041100

Multi-process regulation > phosphatidylinositol and inositol phosphate system > degradation > phosphatidylinositol 3-phosphate phosphatase (MTM) (1):
CsaV3_2G032910

Multi-process regulation > phosphatidylinositol and inositol phosphate system > degradation > SAC phosphoinositide phosphatase activities (8):
CsaV3_2G033000 CsaV3_7G034090 CsaV3_5G027710 CsaV3_3G033610 CsaV3_6G022770 CsaV3_4G032510 CsaV3_6G047860 CsaV3_7G034100

Multi-process regulation > phosphatidylinositol and inositol phosphate system > degradation > phosphatidylinositol phospholipase C (PI-PLC) (4):
CsaV3_5G010130, CsaV3_1G036210, CsaV3_6G001840, CsaV3_1G036200

Identifier: 27.5.2
Parent bin: Multi-process regulation > phosphatidylinositol and inositol phosphate system
Child terms with annotated genes: Multi-process regulation > phosphatidylinositol and inositol phosphate system > degradation > myo-inositol-1-phosphate phosphatase (2); Multi-process regulation > phosphatidylinositol and inositol phosphate system > degradation > inositol-phosphate monophosphatase (IMPL) (1); Multi-process regulation > phosphatidylinositol and inositol phosphate system > degradation > inositol-polyphosphate 1-phosphatase (SAL) (1); Multi-process regulation > phosphatidylinositol and inositol phosphate system > degradation > 5-phosphatase activities (13); Multi-process regulation > phosphatidylinositol and inositol phosphate system > degradation > phosphoinositide 3-phosphatase (PTEN) (3); Multi-process regulation > phosphatidylinositol and inositol phosphate system > degradation > phosphatidylinositol 3-phosphate phosphatase (MTM) (1); Multi-process regulation > phosphatidylinositol and inositol phosphate system > degradation > SAC phosphoinositide phosphatase activities (8); Multi-process regulation > phosphatidylinositol and inositol phosphate system > degradation > phosphatidylinositol phospholipase C (PI-PLC) (4)
